# Exopolysaccharide biosynthesis - Nocardia brasiliensis
KEGG pathway nbr00543
Organism: Nocardia brasiliensis (Prokaryotes > Bacteria > Actinomycetota > Nocardia)
Projected from a reference pathway through KEGG orthologs, so not all of it need apply to this organism.
Class: Metabolism > Glycan biosynthesis and metabolism

[Genes]
O3I_006230: undecapaprenyl-phosphate alpha-N-acetylglucosaminyltransferase [K02851; EC 2.7.8.33, 2.7.8.35]
